COPI-dependent Golgi-to-ER retrograde traffic

Organism: Canis familiaris
Source: Reactome R-CFA-6811434; GO: retrograde vesicle-mediated transport, Golgi to endoplasmic reticulum (GO:0006890)

Inferred computationally, by protein orthology, from the curated human pathway; names of forms and residue numbers follow that pathway's proteins.

Part of: Golgi-to-ER retrograde transport

PMID: 8001155, 9813082, 24119662, 19854180, 25364732, 10469566, 23378591, 23732476, 23873287

Steps in order:

Step 1: ARFGAPs stimulate ARF GTPase activity at the Golgi membrane
Equation: RAB1:GTP:GBF1:ARF:GTP:coatomer:p24 dimers:ARFGAPs:SEC22B:cargo [Golgi membrane] -> ARF:GDP [cytosol] + ARFGAP1,2,3 [cytosol] + RAB1:GTP:coatomer:p24 dimers:SEC22B:cargo [transport vesicle] + GBF1(1-1860) [cytosol]
Enzyme or catalyst: RAB1:GTP:GBF1:ARF:GTP:coatomer:p24 dimers:ARFGAPs:SEC22B:cargo [Golgi membrane], guanyl-nucleotide exchange factor activity (active unit: ARFs)
Where:
  RAB1:GTP:GBF1:ARF:GTP:coatomer:p24 dimers:ARFGAPs:SEC22B:cargo = complex of RAB1:GTP:GBF1:ARF:GTP:coatomer, Golgi-to-ER cargo, ARFGAP1,2,3, Ghost homologue of SEC22B, p24 dimers
  RAB1:GTP:GBF1:ARF:GTP:coatomer = complex of RAB1:GTP:GBF1:ARF:GTP, coatomer
  RAB1:GTP:GBF1:ARF:GTP = complex of ARF:GTP, RAB1:GTP:GBF1
  ARF:GTP = complex of ARFs, GTP
  ARFs = any of ARF4 {N-myristoylglycine at 2}, ARF5, ARF1, ARF3
  RAB1:GTP:GBF1 = complex of GBF1(1-1859), RAB1:GTP
  RAB1:GTP = complex of RAB1, GTP
  RAB1 = any of A0A8I3NKE3, RAB1A
  coatomer = complex of trimeric coatomer complex, tetrameric coatomer complex
  trimeric coatomer complex = complex of COPA, COPB2, COPE
  tetrameric coatomer complex = complex of ARCN1, COPZ2, COPG1,2, COPB1
  COPG1,2 = any of COPG2, COPG1
  Golgi-to-ER cargo = any of SURF4:p24 complex, KDELR1, KDELR2, KDELR3
  SURF4:p24 complex = complex of TMED10 dimer, TMED2 dimer, TMED9 dimer, SURF4(2-269)
  TMED10 dimer = complex of 2 TMED10
  TMED2 dimer = complex of 2 TMED2
  TMED9 dimer = complex of 2 TMED9
  ARFGAP1,2,3 = any of ARFGAP2, ARFGAP1, ARFGAP3
  p24 dimers = any of TMED10 dimer, TMED2 dimer, TMED3 dimer, TMED7 dimer, TMED9 dimer
  TMED3 dimer = complex of 2 TMED3
  TMED7 dimer = complex of 2 TMED7
  ARF:GDP = complex of GDP, ARFs
  RAB1:GTP:coatomer:p24 dimers:SEC22B:cargo = complex of RAB1:GTP, coatomer, p24 dimers, Ghost homologue of SEC22B, Golgi-to-ER cargo
PMID: 19631211, 8253837, 20637885
Next: step 6

Step 2: RAB:GTP recruits GBF1 to the Golgi membrane
Equation: GBF1(1-1860) [cytosol] + RAB1:GTP [Golgi membrane] -> RAB1:GTP:GBF1 [Golgi membrane]
PMID: 12047556, 15813748, 17956946, 16633337, 16926190, 18524849, 17429068, 22013193, 16030262
Next: step 3

Step 3: GBF1 recruits ARF:GDP to the Golgi
Equation: ARF:GDP [cytosol] + RAB1:GTP:GBF1 [Golgi membrane] -> RAB1:GTP:GBF1:ARF:GDP [Golgi membrane]
Where:
  RAB1:GTP:GBF1:ARF:GDP = complex of ARF:GDP, RAB1:GTP:GBF1
PMID: 16633337, 18524849, 17429068, 20357002, 22013193, 16030262
Next: step 4

Step 4: GBF1 stimulates nucleotide exchange on ARF
Equation: RAB1:GTP:GBF1:ARF:GDP [Golgi membrane] + GTP [cytosol] -> GDP [cytosol] + RAB1:GTP:GBF1:ARF:GTP [Golgi membrane]
Enzyme or catalyst: RAB1:GTP:GBF1:ARF:GDP [Golgi membrane], guanyl-nucleotide exchange factor activity (active unit: ARFs)
PMID: 12047556, 15813748, 15616190, 17956946, 22013193
Next: step 5

Step 5: Active ARF recruits coatomer to the Golgi
Equation: RAB1:GTP:GBF1:ARF:GTP [Golgi membrane] + coatomer [cytosol] -> RAB1:GTP:GBF1:ARF:GTP:coatomer [Golgi membrane]
PMID: 1957170, 10318838, 16926190, 22013193, 22304919, 1631136, 1898986, 8505331, 17360540, 10921873, 8132710, 9114004, 1680566, 17451557, 9751720, 21844168, 16940185

Step 6: Retrograde COPI vesicles bind kinesin and microtubules
Equation: Kinesins:microtubule [cytosol] + RAB1:GTP:coatomer:p24 dimers:SEC22B:cargo [transport vesicle] -> RAB1:GTP:coatomer:p24 dimers:SEC22B:kinesins:microtubules [transport vesicle]
Where:
  Kinesins:microtubule = complex of Microtubule, Kinesins
  Microtubule = complex of 13 Microtubule protofilament
  Kinesins = any of Kinesin-1, Kinesin-2, KIF3A dimer, Chromokinesin dimers, Kinesin-5 homotetramer, Centralspindlin, KIF18A dimer, CENP-E dimer, KIF26A, Kinesin-13 dimers, KIF1C, KIF1A, KIF26B, KIF12, KIF13B, KIF16B, KIF18B, KIF19, KIF1B, KIF20B, KIF21A, KIF21B, KIF27, KIF28P (LOC102153289), KIF6, KIF9 dimer
  Kinesin-1 = complex of 2 KLC1,KLC2,KLC3,KLC4, 2 Kinesin-1 heavy chain
  KLC1,KLC2,KLC3,KLC4 = any of KLC1, KLC3, KLC4
  Kinesin-1 heavy chain = any of KIF5A, KIF5B
  Kinesin-2 = complex of KIF3A, KIF3C, KIFAP3
  KIF3A dimer = complex of 2 KIF3A
  Chromokinesin dimers = any of Kinesin-10, Kinesin-4 homodimers
  Kinesin-10 = complex of 2 KIF22
  Kinesin-4 homodimers = any of KIF4A homodimer, KIF4B homodimer
  KIF4A homodimer = complex of 2 KIF4A
  KIF4B homodimer = complex of 2 KIF4B (KIF4A)
  Kinesin-5 homotetramer = complex of 4 KIF11
  Centralspindlin = complex of 2 RACGAP1, 2 Kinesin-6
  Kinesin-6 = any of KIF23, KIF20A
  KIF18A dimer = complex of 2 KIF18A
  CENP-E dimer = complex of 2 CENPE
  Kinesin-13 dimers = any of KIF2B dimer, MCAK dimer
  KIF2B dimer = complex of 2 KIF2B
  MCAK dimer = complex of 2 KIF2C
  KIF9 dimer = complex of 2 KIF9
  RAB1:GTP:coatomer:p24 dimers:SEC22B:kinesins:microtubules = complex of Kinesins:microtubule, RAB1:GTP:coatomer:p24 dimers:SEC22B:cargo
PMID: 7844144, 20136777, 17113389
Next: step 7

Step 7: Retrograde vesicle is tethered at the ER by the NRZ complex and t-SNAREs
Equation: NBAS:RINT1:ZW10 [cytosol] + RAB1:GTP:coatomer:p24 dimers:SEC22B:kinesins:microtubules [transport vesicle] + STX18:USE1L:BNIP1 [endoplasmic reticulum membrane] -> Kinesins:microtubule [cytosol] + RAB1:GTP:coatomer:p24 dimers:SEC22B:cargo:NBAS:RINT1:ZW10:STX18:USE1L:BNIP1 [endoplasmic reticulum membrane]
Where:
  NBAS:RINT1:ZW10 = complex of NBAS, ZW10, RINT1
  STX18:USE1L:BNIP1 = complex of BNIP1, USE1, STX18
  RAB1:GTP:coatomer:p24 dimers:SEC22B:cargo:NBAS:RINT1:ZW10:STX18:USE1L:BNIP1 = complex of coatomer, NBAS:RINT1:ZW10, Golgi-to-ER cargo, p24 dimers, STX18:USE1L:BNIP1, Ghost homologue of SEC22B, RAB1:GTP
PMID: 15029241, 25364732, 22013193, 14504276, 16571679, 20462495, 15272311, 11493604, 20005805, 11739780, 19369418, 21550981, 19758564, 20534429
Next: step 8

Step 8: COPI vesicle uncoating at the ER
Equation: RAB1:GTP:coatomer:p24 dimers:SEC22B:cargo:NBAS:RINT1:ZW10:STX18:USE1L:BNIP1 [endoplasmic reticulum membrane] -> Golgi-to-ER cargo [endoplasmic reticulum membrane] + p24 dimers [endoplasmic reticulum membrane] + RAB1:GDP [cytosol] + SEC22B:STX18:USE1L:BNIP1 [endoplasmic reticulum membrane] + coatomer [cytosol]
Where:
  RAB1:GDP = complex of GDP, RAB1
  SEC22B:STX18:USE1L:BNIP1 = complex of STX18:USE1L:BNIP1, Ghost homologue of SEC22B
PMID: 20005805, 23396477, 19151722, 19758564
Next: step 9

Step 9: NSF and SNAPs bind cis-SNARE at the ER membrane
Equation: 3 SNAPs [cytosol] + SEC22B:STX18:USE1L:BNIP1 [endoplasmic reticulum membrane] + NSF hexamer [cytosol] -> SEC22B:STX18:USE1:BNIP1L:3xSNAPs:NSF hexamer [endoplasmic reticulum membrane]
Where:
  SNAPs = any of NAPA, NAPB, NAPG
  NSF hexamer = complex of 6 NSF
  SEC22B:STX18:USE1:BNIP1L:3xSNAPs:NSF hexamer = complex of STX18:USE1L:BNIP1, 3 SNAPs, NSF hexamer, Ghost homologue of SEC22B
PMID: 8221884, 16912714, 8620540, 19164740

Members (72): A0A8I3NKE3, ARCN1, ARF1, ARF3, ARF4, ARF5, ARFGAP1, ARFGAP2, ARFGAP3, BNIP1, CENPE, COPA, COPB1, COPB2, COPE, COPG1, COPG2, COPZ2, GBF1, KDELR1, KDELR2, KDELR3, KIF11, KIF12, KIF13B, KIF16B, KIF18A, KIF18B, KIF19, KIF1A, KIF1B, KIF1C, KIF20A, KIF20B, KIF21A, KIF21B, KIF22, KIF23, KIF26A, KIF26B, KIF27, KIF2B, KIF2C, KIF3A, KIF3C, KIF4A, KIF5A, KIF5B, KIF6, KIF9, KIFAP3, KLC1, KLC3, KLC4, LOC102153289, NAPA, NAPB, NAPG, NBAS, NSF, RAB1A, RACGAP1, RINT1, STX18, SURF4, TMED10, TMED2, TMED3, TMED7, TMED9, USE1, ZW10